# Integrated stress response (ISR) signaling pathway - Porticoccus sp. Uisw_050_02
KEGG pathway port04156
Organism: Porticoccus sp. Uisw_050_02 (Prokaryotes > Bacteria > other Gammaproteobacteria > Porticoccus)
Genes are placed on KEGG's reference pathway by orthology. The organism may not use every step.
Only part of this genome's gene assignments is listed here.
Class: Cellular Processes > Cell growth and death

[Genes]
dnaK (ABXT41_01155): molecular chaperone DnaK [K04043]
groL (ABXT41_00940): chaperonin GroEL [K04077; EC 5.6.1.7]
